Organism: Delphinapterus leucas. Proteins placed by automatic annotation (unreviewed entries).

Sub-pathway: L-homocysteine from S-adenosyl-L-homocysteine
Step 1 of 1: adenosylhomocysteinase (EC 3.13.2.1). Genes: AHCYL2 (A0A2Y9NPG3), AHCYL1 (A0A2Y9P0V3), AHCY (A0A2Y9PN70)
  S-adenosyl-L-homocysteine + H2O = L-homocysteine + adenosine [RHEA:21708]

Not placed at a step:
Other members. Genes: AHCYL1 (A0A2Y9NY14), AHCYL2 (A0A2Y9P182)

Pathway: L-homocysteine biosynthesis (amino-acid biosynthesis) in Delphinapterus leucas.
